DNA replication - Candidatus Phytoplasma ziziphi
KEGG pathway pzi03030
Organism: Candidatus Phytoplasma ziziphi (Prokaryotes > Bacteria > Mycoplasmatota > Phytoplasma)
Projected from a reference pathway through KEGG orthologs, so not all of it need apply to this organism.
Class: Genetic Information Processing > Replication and repair

Genes
- CWO85_03215: DNA polymerase III subunit alpha [K02337; EC 2.7.7.7]
- CWO85_01855: PolC-type DNA polymerase III [K03763; EC 2.7.7.7]
- dnaX (CWO85_00535): DNA polymerase III, subunit gamma and tau [K02343; EC 2.7.7.7]
- CWO85_01800: DNA polymerase III subunit delta [K02340; EC 2.7.7.7]
- dnaN (CWO85_01365): DNA polymerase III subunit beta [K02338; EC 2.7.7.7]
- CWO85_00925: DNA helicase [K02314; EC 5.6.2.3]
- CWO85_00975: DNA helicase [K02314; EC 5.6.2.3]
- CWO85_01550: DNA helicase [K02314; EC 5.6.2.3]
- dnaB (CWO85_01815): replicative DNA helicase [K02314; EC 5.6.2.3]
- CWO85_02110: DNA helicase [K02314; EC 5.6.2.3]
- CWO85_03115: DNA helicase [K02314; EC 5.6.2.3]
- CWO85_00930: DNA primase [K02316; EC 2.7.7.101]
- dnaG (CWO85_01110): DNA primase [K02316; EC 2.7.7.101]
- CWO85_03120: DNA primase [K02316; EC 2.7.7.101]
- CWO85_00845: single-stranded DNA-binding protein [K03111]
- CWO85_01830: single-stranded DNA-binding protein [K03111]
- CWO85_03035: single-stranded DNA-binding protein [K03111]
- rnhC (CWO85_00320): ribonuclease HIII [K03471; EC 3.1.26.4]
- CWO85_03540: DNA ligase (NAD(+)) LigA [K01972; EC 6.5.1.2]
